Organism: Amycolatopsis camponoti. Proteins placed by automatic annotation (unreviewed entries).

Sub-pathway: L-glutamate from L-proline
Step 1 of 2: proline dehydrogenase (EC 1.5.5.2). Genes: AA23TX_02114 (A0A6I8LJ75)
  L-proline + a quinone = (S)-1-pyrroline-5-carboxylate + a quinol + H(+) [RHEA:23784]
Step 2 of 2: L-glutamate gamma-semialdehyde dehydrogenase (EC 1.2.1.88). Genes: AA23TX_02113 (A0A6I8LJJ5)
  L-glutamate 5-semialdehyde + NAD(+) + H2O = L-glutamate + NADH + 2 H(+) [RHEA:30235]

Pathway: L-proline degradation into L-glutamate (amino-acid degradation) in Amycolatopsis camponoti.
